Organism: Pseudonocardia thermophila. Proteins placed by automatic annotation (unreviewed entries).

Sub-pathway: L-alanine and anthranilate from L-kynurenine
Step 1 of 1: kynureninase (EC 3.7.1.3). Genes: SAMN05443637_109187 (A0A1M6U7T7)
  3-hydroxy-L-kynurenine + H2O = 3-hydroxyanthranilate + L-alanine + H(+) [RHEA:25143]
  L-kynurenine + H2O = anthranilate + L-alanine + H(+) [RHEA:16813]

Pathway: L-kynurenine degradation (amino-acid degradation) in Pseudonocardia thermophila.
